# glysoja_013839 targets

Organism: Glycine soja
Source: PlantRegMap
Method: promoter motif matches that lie in conserved elements or pass the FunTFBS conservation filter

Targets with a functional binding site (FunTFBS) (112):
glysoja_000280, glysoja_000728, glysoja_000769, glysoja_000854, glysoja_000941, glysoja_001135, glysoja_001534, glysoja_001708, glysoja_001767, glysoja_001804, glysoja_001892, glysoja_002054, glysoja_002058, glysoja_002240, glysoja_002441, glysoja_002678, glysoja_002995, glysoja_004431, glysoja_005277, glysoja_005399, glysoja_005796, glysoja_005992, glysoja_006732, glysoja_006982, glysoja_008005,
glysoja_008768, glysoja_009334, glysoja_009346, glysoja_009461, glysoja_009881, glysoja_010566, glysoja_010821, glysoja_011304, glysoja_011572, glysoja_011735, glysoja_012221, glysoja_012516, glysoja_012795, glysoja_012883, glysoja_012889, glysoja_012913, glysoja_013092, glysoja_013375, glysoja_014282, glysoja_014672, glysoja_014673, glysoja_015829, glysoja_015848, glysoja_015995, glysoja_016521,
glysoja_016530, glysoja_017141, glysoja_017510, glysoja_017622, glysoja_017870, glysoja_017882, glysoja_018387, glysoja_018528, glysoja_019637, glysoja_019638, glysoja_020059, glysoja_020565, glysoja_021207, glysoja_021306, glysoja_021365, glysoja_021769, glysoja_022418, glysoja_022651, glysoja_023214, glysoja_025369, glysoja_025761, glysoja_025762, glysoja_025924, glysoja_026945, glysoja_027344,
glysoja_027903, glysoja_028034, glysoja_028231, glysoja_028985, glysoja_029113, glysoja_029306, glysoja_030143, glysoja_032488, glysoja_032823, glysoja_032839, glysoja_033565, glysoja_033804, glysoja_035890, glysoja_036851, glysoja_036989, glysoja_037032, glysoja_037126, glysoja_037494, glysoja_037682, glysoja_038965, glysoja_039171, glysoja_039416, glysoja_040160, glysoja_041628, glysoja_041820,
glysoja_042454, glysoja_042527, glysoja_042751, glysoja_043492, glysoja_044233, glysoja_045214, glysoja_045555, glysoja_045955, glysoja_047303, glysoja_048290, glysoja_049081, glysoja_049347

Targets with a motif in a conserved element (655):
glysoja_024570 glysoja_035758 glysoja_007249 glysoja_017938 glysoja_031526 glysoja_013725 glysoja_002293 glysoja_024452 glysoja_005748 glysoja_025914 glysoja_025457 glysoja_029897 glysoja_024660 glysoja_041539 glysoja_014756 glysoja_034053 glysoja_028208 glysoja_026510 glysoja_034322 glysoja_000575 glysoja_024666 glysoja_018548 glysoja_021725 glysoja_038912 glysoja_011486
glysoja_049450 glysoja_031395 glysoja_007707 glysoja_016540 glysoja_050009 glysoja_015745 glysoja_000123 glysoja_046115 glysoja_006116 glysoja_015698 glysoja_046581 glysoja_043690 glysoja_034269 glysoja_019484 glysoja_007435 glysoja_009227 glysoja_004766 glysoja_014870 glysoja_022204 glysoja_010761 glysoja_046116 glysoja_039876 glysoja_004165 glysoja_024098 glysoja_006469
glysoja_009548 glysoja_012670 glysoja_011642 glysoja_040493 glysoja_004293 glysoja_010060 glysoja_013199 glysoja_006298 glysoja_041744 glysoja_011340 glysoja_037686 glysoja_017529 glysoja_042018 glysoja_008888 glysoja_003817 glysoja_042958 glysoja_005785 glysoja_000220 glysoja_022539 glysoja_019356 glysoja_010285 glysoja_036506 glysoja_003783 glysoja_043469 glysoja_013421
glysoja_021045 glysoja_029235 glysoja_013411 glysoja_039049 glysoja_042639 glysoja_004984 glysoja_028903 glysoja_046802 glysoja_048364 glysoja_032735 glysoja_013446 glysoja_008828 glysoja_007335 glysoja_040809 glysoja_013832 glysoja_010192 glysoja_014188 glysoja_005781 glysoja_014349 glysoja_036164 glysoja_039420 glysoja_044247 glysoja_036319 glysoja_006180 glysoja_032837
glysoja_011867 glysoja_041057 glysoja_014861 glysoja_005283 glysoja_032437 glysoja_024838 glysoja_011886 glysoja_002015 glysoja_005901 glysoja_015951 glysoja_017571 glysoja_013808 glysoja_041734 glysoja_002275 glysoja_048754 glysoja_035272 glysoja_029426 glysoja_014348 glysoja_024493 glysoja_035259 glysoja_014166 glysoja_000397 glysoja_003564 glysoja_031517 glysoja_019760
glysoja_044376 glysoja_004162 glysoja_025356 glysoja_049972 glysoja_022171 glysoja_044830 glysoja_032535 glysoja_007043 glysoja_023190 glysoja_025633 glysoja_002328 glysoja_041627 glysoja_033789 glysoja_039381 glysoja_028333 glysoja_020570 glysoja_038666 glysoja_035884 glysoja_021127 glysoja_010674 glysoja_038787 glysoja_038641 glysoja_004863 glysoja_019587 glysoja_017925
glysoja_038348 glysoja_001220 glysoja_020431 glysoja_000681 glysoja_007998 glysoja_013702 glysoja_008467 glysoja_029009 glysoja_040691 glysoja_000849 glysoja_005750 glysoja_006892 glysoja_035187 glysoja_015302 glysoja_027820 glysoja_024560 glysoja_017667 glysoja_041741 glysoja_011213 glysoja_017446 glysoja_032798 glysoja_042197 glysoja_002476 glysoja_035434 glysoja_021203
glysoja_009114 glysoja_011509 glysoja_040648 glysoja_018907 glysoja_032606 glysoja_024161 glysoja_021639 glysoja_002990 glysoja_029367 glysoja_008905 glysoja_038615 glysoja_011965 glysoja_031461 glysoja_031022 glysoja_030479 glysoja_007391 glysoja_041039 glysoja_031598 glysoja_020425 glysoja_022761 glysoja_001822 glysoja_006236 glysoja_045342 glysoja_015574 glysoja_000804
glysoja_002477 glysoja_022177 glysoja_027043 glysoja_004023 glysoja_028981 glysoja_015177 glysoja_049744 glysoja_032516 glysoja_030784 glysoja_017267 glysoja_020501 glysoja_029262 glysoja_005216 glysoja_017059 glysoja_020392 glysoja_001199 glysoja_023754 glysoja_020972 glysoja_014943 glysoja_021239 glysoja_014036 glysoja_049448 glysoja_028902 glysoja_043117 glysoja_003707
glysoja_002668 glysoja_007084 glysoja_019564 glysoja_027345 glysoja_032299 glysoja_031710 glysoja_028283 glysoja_040141 glysoja_024396 glysoja_037504 glysoja_025825 glysoja_034714 glysoja_036664 glysoja_000154 glysoja_028449 glysoja_044981 glysoja_046772 glysoja_024729 glysoja_027117 glysoja_012515 glysoja_013058 glysoja_003121 glysoja_036885 glysoja_037950 glysoja_016295
glysoja_015807 glysoja_044454 glysoja_009275 glysoja_019747 glysoja_010298 glysoja_023512 glysoja_021185 glysoja_045717 glysoja_004387 glysoja_005730 glysoja_000450 glysoja_019565 glysoja_012189 glysoja_001715 glysoja_026491 glysoja_022421 glysoja_001139 glysoja_030424 glysoja_044363 glysoja_032229 glysoja_008737 glysoja_047119 glysoja_022350 glysoja_022558 glysoja_041235
glysoja_042845 glysoja_016687 glysoja_036544 glysoja_015203 glysoja_010653 glysoja_010110 glysoja_009083 glysoja_033011 glysoja_043696 glysoja_037523 glysoja_025968 glysoja_048218 glysoja_028205 glysoja_005532 glysoja_007438 glysoja_009521 glysoja_009221 glysoja_017775 glysoja_024504 glysoja_049334 glysoja_032862 glysoja_040373 glysoja_017413 glysoja_032708 glysoja_017835
glysoja_016145 glysoja_034044 glysoja_019652 glysoja_010259 glysoja_003017 glysoja_006373 glysoja_006733 glysoja_006403 glysoja_002813 glysoja_031109 glysoja_017959 glysoja_014828 glysoja_044061 glysoja_017999 glysoja_011637 glysoja_043931 glysoja_023460 glysoja_015564 glysoja_014302 glysoja_043303 glysoja_007849 glysoja_027624 glysoja_011289 glysoja_023185 glysoja_014644
glysoja_008373 glysoja_028890 glysoja_007042 glysoja_029667 glysoja_020646 glysoja_013636 glysoja_028114 glysoja_040700 glysoja_025373 glysoja_036882 glysoja_002237 glysoja_010583 glysoja_002085 glysoja_018118 glysoja_008440 glysoja_048029 glysoja_022785 glysoja_003032 glysoja_005237 glysoja_021059 glysoja_004825 glysoja_020447 glysoja_032247 glysoja_027265 glysoja_021664
glysoja_019355 glysoja_026333 glysoja_003649 glysoja_016845 glysoja_023426 glysoja_045405 glysoja_048881 glysoja_044788 glysoja_028335 glysoja_049592 glysoja_016270 glysoja_027349 glysoja_023077 glysoja_013188 glysoja_032093 glysoja_024496 glysoja_026559 glysoja_030170 glysoja_026856 glysoja_004135 glysoja_025478 glysoja_039367 glysoja_012028 glysoja_017416 glysoja_018333
glysoja_015841 glysoja_017095 glysoja_020525 glysoja_013957 glysoja_028889 glysoja_029731 glysoja_037589 glysoja_001512 glysoja_025306 glysoja_037558 glysoja_019055 glysoja_022492 glysoja_005637 glysoja_020527 glysoja_013453 glysoja_016884 glysoja_026959 glysoja_036737 glysoja_018194 glysoja_040181 glysoja_003169 glysoja_010654 glysoja_020303 glysoja_036920 glysoja_020645
glysoja_044116 glysoja_008868 glysoja_040756 glysoja_040580 glysoja_023105 glysoja_032705 glysoja_019664 glysoja_036052 glysoja_017936 glysoja_027051 glysoja_033329 glysoja_034823 glysoja_000596 glysoja_041263 glysoja_012640 glysoja_005970 glysoja_032228 glysoja_033016 glysoja_012348 glysoja_006868 glysoja_014981 glysoja_034070 glysoja_017494 glysoja_020158 glysoja_020155
glysoja_043525 glysoja_026349 glysoja_038163 glysoja_050059 glysoja_011177 glysoja_036683 glysoja_024603 glysoja_015833 glysoja_042452 glysoja_013121 glysoja_031468 glysoja_037004 glysoja_035807 glysoja_023844 glysoja_011068 glysoja_039827 glysoja_010040 glysoja_018343 glysoja_017569 glysoja_049288 glysoja_024759 glysoja_041054 glysoja_034379 glysoja_000127 glysoja_000038
glysoja_003918 glysoja_027821 glysoja_011284 glysoja_017873 glysoja_015602 glysoja_022029 glysoja_043326 glysoja_009214 glysoja_035300 glysoja_046010 glysoja_000095 glysoja_005470 glysoja_028475 glysoja_033611 glysoja_022585 glysoja_002543 glysoja_034273 glysoja_024995 glysoja_030420 glysoja_032195 glysoja_018639 glysoja_048348 glysoja_029407 glysoja_005329 glysoja_005518
glysoja_045487 glysoja_008093 glysoja_001679 glysoja_003444 glysoja_036474 glysoja_027880 glysoja_006519 glysoja_012230 glysoja_011902 glysoja_000443 glysoja_043813 glysoja_017639 glysoja_031876 glysoja_043838 glysoja_024671 glysoja_012724 glysoja_047709 glysoja_015756 glysoja_005988 glysoja_015820 glysoja_040350 glysoja_022294 glysoja_022465 glysoja_004569 glysoja_015140
glysoja_015783 glysoja_010652 glysoja_029243 glysoja_028998 glysoja_038544 glysoja_030285 glysoja_003368 glysoja_016657 glysoja_021865 glysoja_033898 glysoja_014264 glysoja_010173 glysoja_026986 glysoja_022028 glysoja_014412 glysoja_022424 glysoja_000893 glysoja_028157 glysoja_026901 glysoja_011811 glysoja_022306 glysoja_031993 glysoja_007525 glysoja_001517 glysoja_006464
glysoja_024518 glysoja_026364 glysoja_037478 glysoja_013098 glysoja_040521 glysoja_009938 glysoja_037477 glysoja_023422 glysoja_048256 glysoja_027394 glysoja_039456 glysoja_026902 glysoja_022635 glysoja_030908 glysoja_015647 glysoja_015603 glysoja_046992 glysoja_029974 glysoja_021620 glysoja_029207 glysoja_044444 glysoja_030321 glysoja_007411 glysoja_050019 glysoja_005761
glysoja_002597 glysoja_011859 glysoja_006971 glysoja_030800 glysoja_045623 glysoja_014311 glysoja_038191 glysoja_005900 glysoja_001158 glysoja_045212 glysoja_025967 glysoja_020517 glysoja_019027 glysoja_023499 glysoja_009463 glysoja_046707 glysoja_007268 glysoja_045888 glysoja_009992 glysoja_008683 glysoja_008804 glysoja_039505 glysoja_015230 glysoja_045686 glysoja_019544
glysoja_008924 glysoja_018728 glysoja_027818 glysoja_029464 glysoja_009177 glysoja_030453 glysoja_010169 glysoja_014558 glysoja_001675 glysoja_012824 glysoja_016274 glysoja_011789 glysoja_035421 glysoja_026458 glysoja_019159 glysoja_024559 glysoja_041846 glysoja_032239 glysoja_012494 glysoja_036314 glysoja_013758 glysoja_004858 glysoja_008889 glysoja_019720 glysoja_013535
glysoja_029908 glysoja_003390 glysoja_003756 glysoja_015836 glysoja_020730 glysoja_003112 glysoja_032186 glysoja_046443 glysoja_028158 glysoja_016447 glysoja_035569 glysoja_010584 glysoja_003593 glysoja_041845 glysoja_037170 glysoja_032465 glysoja_028347 glysoja_050012 glysoja_012873 glysoja_044644 glysoja_008890 glysoja_024032 glysoja_006342 glysoja_004907 glysoja_032883
glysoja_039168 glysoja_001179 glysoja_009956 glysoja_022399 glysoja_014586 glysoja_021081 glysoja_003858 glysoja_002907 glysoja_023304 glysoja_013293 glysoja_028993 glysoja_025913 glysoja_043687 glysoja_028195 glysoja_017177 glysoja_004926 glysoja_010597 glysoja_022926 glysoja_010844 glysoja_001284 glysoja_003502 glysoja_030844 glysoja_018165 glysoja_016954 glysoja_014614
glysoja_001073 glysoja_034914 glysoja_000556 glysoja_032975 glysoja_027410
